Chlorocyclohexane and chlorobenzene degradation - Sulfitobacter sp. SK012
KEGG pathway sulz00361
Organism: Sulfitobacter sp. SK012 (Prokaryotes > Bacteria > Alphaproteobacteria > Sulfitobacter)
Genes are placed on KEGG's reference pathway by orthology. The organism may not use every step.
Class: Metabolism > Xenobiotics biodegradation and metabolism

Reactions
1,3,4,6-Tetrachloro-1,4-cyclohexadiene => 2,4,5-Trichloro-2,5-cyclohexadiene-1-ol. 1,3,4,6-Tetrachloro-1,4-cyclohexadiene + H2O <=> 2,4,5-Trichloro-2,5-cyclohexadiene-1-ol + Hydrochloric acid (R05369, EC 3.8.1.5). Catalysed by haloalkane dehalogenase: C1J03_08160.
2,4,5-Trichloro-2,5-cyclohexadiene-1-ol => 2,5-Dichloro-2,5-cyclohexadiene-1,4-diol. 2,4,5-Trichloro-2,5-cyclohexadiene-1-ol + H2O <=> 2,5-Dichloro-2,5-cyclohexadiene-1,4-diol + Hydrochloric acid (R05370, EC 3.8.1.5). Catalysed by haloalkane dehalogenase: C1J03_08160.
Benzene-1,2,4-triol => 2-Maleylacetate. Benzene-1,2,4-triol + Oxygen <=> 2-Maleylacetate (R03891, EC 1.13.11.37). Catalysed by hydroxyquinol 1,2-dioxygenase: C1J03_01280, C1J03_12295.
Chloroacetic acid => Glycolate. Chloroacetic acid + H2O <=> Glycolate + Hydrochloric acid (R05287, EC 3.8.1.2, 3.8.1.3). Catalysed by 2-haloacid dehalogenase: C1J03_01680, C1J03_05005; haloacetate dehalogenase: C1J03_11050, C1J03_13380.
2,4-Dichlorophenol => 3,5-Dichlorocatechol. 2,4-Dichlorophenol + Oxygen + NADPH + H+ <=> 3,5-Dichlorocatechol + NADP+ + H2O (R03997, EC 1.14.13.20). Catalysed by 2,4-dichlorophenol 6-monooxygenase: C1J03_12300.
4-Chlorophenol => 4-Chlorocatechol. 4-Chlorophenol + Oxygen + NADPH + H+ <=> 4-Chlorocatechol + NADP+ + H2O (R05441, EC 1.14.13.20). Catalysed by 2,4-dichlorophenol 6-monooxygenase: C1J03_12300.
beta-1,2,3,4,5,6-Hexachlorocyclohexane => beta-2,3,4,5,6-Pentachlorocyclohexanol. beta-1,2,3,4,5,6-Hexachlorocyclohexane + H2O <=> beta-2,3,4,5,6-Pentachlorocyclohexanol + Hydrochloric acid (R07669, EC 3.8.1.5). Catalysed by haloalkane dehalogenase: C1J03_08160.
beta-2,3,4,5,6-Pentachlorocyclohexanol => beta-2,3,5,6-Tetrachloro-1,4-cyclohexanediol. beta-2,3,4,5,6-Pentachlorocyclohexanol + H2O <=> beta-2,3,5,6-Tetrachloro-1,4-cyclohexanediol + Hydrochloric acid (R07670, EC 3.8.1.5). Catalysed by haloalkane dehalogenase: C1J03_08160.
